One subsystem of ecModel_batch (Yeast-Species-GEMs, ec_Eremothecium_sinecaudum_GEM), a genome-scale metabolic model of Eremothecium sinecaudum: 895 reactions and 38 genes (part 7 of 7).

reaction | equation | compartment | EC | gene rule | PMID
MLCL (1-16:0, 2-18:1, 4-16:1):PC (1-16:1, 2-18:1) acyltransferase, mitochondrial membrane (reversible) | cardiolipin (1-16:0, 2-18:1, 3-18:1, 4-16:1) + 1-acylglycerophosphocholine (16:1) -> monolysocardiolipin (1-16:0, 2-18:1, 4-16:1) + phosphatidylcholine (1-16:1, 2-18:1) | mitochondrial membrane | 2.3.1.23 | TAZ1 | -
MLCL (1-16:0, 2-18:1, 4-16:1):PC (1-18:0, 2-18:1) acyltransferase, mitochondrial membrane | monolysocardiolipin (1-16:0, 2-18:1, 4-16:1) + phosphatidylcholine (1-18:0, 2-18:1) -> cardiolipin (1-16:0, 2-18:1, 3-18:1, 4-16:1) + 1-acylglycerophosphocholine (18:0) | mitochondrial membrane | 2.3.1.23 | TAZ1 | -
MLCL (1-16:0, 2-18:1, 4-16:1):PC (1-18:0, 2-18:1) acyltransferase, mitochondrial membrane (reversible) | cardiolipin (1-16:0, 2-18:1, 3-18:1, 4-16:1) + 1-acylglycerophosphocholine (18:0) -> monolysocardiolipin (1-16:0, 2-18:1, 4-16:1) + phosphatidylcholine (1-18:0, 2-18:1) | mitochondrial membrane | 2.3.1.23 | TAZ1 | -
MLCL (1-16:0, 2-18:1, 4-16:1):PC (1-18:1, 2-18:1) acyltransferase, mitochondrial membrane | monolysocardiolipin (1-16:0, 2-18:1, 4-16:1) + phosphatidylcholine (1-18:1, 2-18:1) -> cardiolipin (1-16:0, 2-18:1, 3-18:1, 4-16:1) + 1-acylglycerophosphocholine (18:1) | mitochondrial membrane | 2.3.1.23 | TAZ1 | -
MLCL (1-16:0, 2-18:1, 4-16:1):PC (1-18:1, 2-18:1) acyltransferase, mitochondrial membrane (reversible) | cardiolipin (1-16:0, 2-18:1, 3-18:1, 4-16:1) + 1-acylglycerophosphocholine (18:1) -> monolysocardiolipin (1-16:0, 2-18:1, 4-16:1) + phosphatidylcholine (1-18:1, 2-18:1) | mitochondrial membrane | 2.3.1.23 | TAZ1 | -
MLCL (1-18:0, 2-16:1, 4-18:1):PC (1-18:1, 2-18:1) acyltransferase, mitochondrial membrane | monolysocardiolipin (1-18:0, 2-16:1, 4-18:1) + phosphatidylcholine (1-18:1, 2-18:1) -> 1-acylglycerophosphocholine (18:1) + cardiolipin (1-18:0, 2-16:1, 3-18:1, 4-18:1) | mitochondrial membrane | 2.3.1.23 | TAZ1 | -
MLCL (1-18:1, 2-16:1, 4-18:1):PC (1-18:1, 2-18:1) acyltransferase, mitochondrial membrane (reversible) | 1-acylglycerophosphocholine (18:1) + cardiolipin (1-18:1, 2-16:1, 3-18:1, 4-18:1) -> monolysocardiolipin (1-18:1, 2-16:1, 4-18:1) + phosphatidylcholine (1-18:1, 2-18:1) | mitochondrial membrane | 2.3.1.23 | TAZ1 | -
MLCL (1-18:1, 2-16:1, 4-18:1):PC (1-18:0, 2-18:1) acyltransferase, mitochondrial membrane | monolysocardiolipin (1-18:1, 2-16:1, 4-18:1) + phosphatidylcholine (1-18:0, 2-18:1) -> 1-acylglycerophosphocholine (18:0) + cardiolipin (1-18:1, 2-16:1, 3-18:1, 4-18:1) | mitochondrial membrane | 2.3.1.23 | TAZ1 | -
MLCL (1-16:0, 2-16:1, 4-18:1):PC (1-18:0, 2-18:1) acyltransferase, mitochondrial membrane (reversible) | 1-acylglycerophosphocholine (18:0) + cardiolipin (1-16:0, 2-16:1, 3-18:1, 4-18:1) -> monolysocardiolipin (1-16:0, 2-16:1, 4-18:1) + phosphatidylcholine (1-18:0, 2-18:1) | mitochondrial membrane | 2.3.1.23 | TAZ1 | -
MLCL (1-18:0, 2-16:1, 4-18:1):PC (1-18:0, 2-18:1) acyltransferase, mitochondrial membrane | monolysocardiolipin (1-18:0, 2-16:1, 4-18:1) + phosphatidylcholine (1-18:0, 2-18:1) -> 1-acylglycerophosphocholine (18:0) + cardiolipin (1-18:0, 2-16:1, 3-18:1, 4-18:1) | mitochondrial membrane | 2.3.1.23 | TAZ1 | -
MLCL (1-16:1, 2-16:1, 4-18:1):PC (1-18:0, 2-18:1) acyltransferase, mitochondrial membrane (reversible) | 1-acylglycerophosphocholine (18:0) + cardiolipin (1-16:1, 2-16:1, 3-18:1, 4-18:1) -> monolysocardiolipin (1-16:1, 2-16:1, 4-18:1) + phosphatidylcholine (1-18:0, 2-18:1) | mitochondrial membrane | 2.3.1.23 | TAZ1 | -
MLCL (1-16:0, 2-18:1, 4-18:1):PC (1-18:0, 2-18:1) acyltransferase, mitochondrial membrane | monolysocardiolipin (1-16:0, 2-18:1, 4-18:1) + phosphatidylcholine (1-18:0, 2-18:1) -> 1-acylglycerophosphocholine (18:0) + cardiolipin (1-16:0, 2-18:1, 3-18:1, 4-18:1) | mitochondrial membrane | 2.3.1.23 | TAZ1 | -
MLCL (1-18:0, 2-16:1, 4-18:1):PC (1-18:0, 2-18:1) acyltransferase, mitochondrial membrane (reversible) | 1-acylglycerophosphocholine (18:0) + cardiolipin (1-18:0, 2-16:1, 3-18:1, 4-18:1) -> monolysocardiolipin (1-18:0, 2-16:1, 4-18:1) + phosphatidylcholine (1-18:0, 2-18:1) | mitochondrial membrane | 2.3.1.23 | TAZ1 | -
MLCL (1-16:1, 2-18:1, 4-18:1):PC (1-18:0, 2-18:1) acyltransferase, mitochondrial membrane | monolysocardiolipin (1-16:1, 2-18:1, 4-18:1) + phosphatidylcholine (1-18:0, 2-18:1) -> 1-acylglycerophosphocholine (18:0) + cardiolipin (1-16:1, 2-18:1, 3-18:1, 4-18:1) | mitochondrial membrane | 2.3.1.23 | TAZ1 | -
MLCL (1-18:1, 2-16:1, 4-18:1):PC (1-18:0, 2-18:1) acyltransferase, mitochondrial membrane (reversible) | 1-acylglycerophosphocholine (18:0) + cardiolipin (1-18:1, 2-16:1, 3-18:1, 4-18:1) -> monolysocardiolipin (1-18:1, 2-16:1, 4-18:1) + phosphatidylcholine (1-18:0, 2-18:1) | mitochondrial membrane | 2.3.1.23 | TAZ1 | -
MLCL (1-18:1, 2-16:1, 4-18:1):PC (1-18:1, 2-18:1) acyltransferase, mitochondrial membrane | monolysocardiolipin (1-18:1, 2-16:1, 4-18:1) + phosphatidylcholine (1-18:1, 2-18:1) -> 1-acylglycerophosphocholine (18:1) + cardiolipin (1-18:1, 2-16:1, 3-18:1, 4-18:1) | mitochondrial membrane | 2.3.1.23 | TAZ1 | -
MLCL (1-16:0, 2-18:1, 4-18:1):PC (1-18:1, 2-16:1) acyltransferase, mitochondrial membrane (reversible) | cardiolipin (1-16:0, 2-18:1, 3-16:1, 4-18:1) + 1-acylglycerophosphocholine (18:1) -> monolysocardiolipin (1-16:0, 2-18:1, 4-18:1) + phosphatidylcholine (1-18:1, 2-16:1) | mitochondrial membrane | 2.3.1.23 | TAZ1 | -
MLCL (1-16:0, 2-18:1, 4-18:1):PC (1-16:0, 2-16:1) acyltransferase, mitochondrial membrane | monolysocardiolipin (1-16:0, 2-18:1, 4-18:1) + phosphatidylcholine (1-16:0, 2-16:1) -> cardiolipin (1-16:0, 2-18:1, 3-16:1, 4-18:1) + 1-acylglycerophosphocholine (16:0) | mitochondrial membrane | 2.3.1.23 | TAZ1 | -
CL (1-16:0, 2-18:1, 3-16:1, 4-18:1) phospholipase (1-position), mitochondrial membrane | H2O + cardiolipin (1-16:0, 2-18:1, 3-16:1, 4-18:1) -> H+ + palmitate + monolysocardiolipin (2-18:1, 3-16:1, 4-18:1) | mitochondrial membrane | 3.5.1.- | AW171_hschr2407 | -
MLCL (1-16:0, 2-18:1, 4-18:1):PC (1-16:0, 2-16:1) acyltransferase, mitochondrial membrane (reversible) | cardiolipin (1-16:0, 2-18:1, 3-16:1, 4-18:1) + 1-acylglycerophosphocholine (16:0) -> monolysocardiolipin (1-16:0, 2-18:1, 4-18:1) + phosphatidylcholine (1-16:0, 2-16:1) | mitochondrial membrane | 2.3.1.23 | TAZ1 | -
MLCL (1-16:0, 2-18:1, 4-18:1):PC (1-16:1, 2-16:1) acyltransferase, mitochondrial membrane | monolysocardiolipin (1-16:0, 2-18:1, 4-18:1) + phosphatidylcholine (1-16:1, 2-16:1) -> cardiolipin (1-16:0, 2-18:1, 3-16:1, 4-18:1) + 1-acylglycerophosphocholine (16:1) | mitochondrial membrane | 2.3.1.23 | TAZ1 | -
MLCL (1-16:0, 2-18:1, 4-18:1):PC (1-16:1, 2-16:1) acyltransferase, mitochondrial membrane (reversible) | cardiolipin (1-16:0, 2-18:1, 3-16:1, 4-18:1) + 1-acylglycerophosphocholine (16:1) -> monolysocardiolipin (1-16:0, 2-18:1, 4-18:1) + phosphatidylcholine (1-16:1, 2-16:1) | mitochondrial membrane | 2.3.1.23 | TAZ1 | -
MLCL (1-16:0, 2-18:1, 4-18:1):PC (1-18:0, 2-16:1) acyltransferase, mitochondrial membrane | monolysocardiolipin (1-16:0, 2-18:1, 4-18:1) + phosphatidylcholine (1-18:0, 2-16:1) -> cardiolipin (1-16:0, 2-18:1, 3-16:1, 4-18:1) + 1-acylglycerophosphocholine (18:0) | mitochondrial membrane | 2.3.1.23 | TAZ1 | -
MLCL (1-16:0, 2-18:1, 4-18:1):PC (1-18:0, 2-16:1) acyltransferase, mitochondrial membrane (reversible) | cardiolipin (1-16:0, 2-18:1, 3-16:1, 4-18:1) + 1-acylglycerophosphocholine (18:0) -> monolysocardiolipin (1-16:0, 2-18:1, 4-18:1) + phosphatidylcholine (1-18:0, 2-16:1) | mitochondrial membrane | 2.3.1.23 | TAZ1 | -
MLCL (1-16:0, 2-18:1, 4-18:1):PC (1-18:1, 2-16:1) acyltransferase, mitochondrial membrane | monolysocardiolipin (1-16:0, 2-18:1, 4-18:1) + phosphatidylcholine (1-18:1, 2-16:1) -> cardiolipin (1-16:0, 2-18:1, 3-16:1, 4-18:1) + 1-acylglycerophosphocholine (18:1) | mitochondrial membrane | 2.3.1.23 | TAZ1 | -
MLCL (1-16:0, 2-18:1, 4-18:1):PC (1-18:1, 2-18:1) acyltransferase, mitochondrial membrane (reversible) | 1-acylglycerophosphocholine (18:1) + cardiolipin (1-16:0, 2-18:1, 3-18:1, 4-18:1) -> monolysocardiolipin (1-16:0, 2-18:1, 4-18:1) + phosphatidylcholine (1-18:1, 2-18:1) | mitochondrial membrane | 2.3.1.23 | TAZ1 | -
MLCL (1-16:0, 2-18:1, 4-18:1):PC (1-16:0, 2-18:1) acyltransferase, mitochondrial membrane | monolysocardiolipin (1-16:0, 2-18:1, 4-18:1) + phosphatidylcholine (1-16:0, 2-18:1) -> 1-acylglycerophosphocholine (16:0) + cardiolipin (1-16:0, 2-18:1, 3-18:1, 4-18:1) | mitochondrial membrane | 2.3.1.23 | TAZ1 | -
MLCL (1-18:0, 2-16:1, 4-18:1):PC (1-16:0, 2-18:1) acyltransferase, mitochondrial membrane (reversible) | 1-acylglycerophosphocholine (16:0) + cardiolipin (1-18:0, 2-16:1, 3-18:1, 4-18:1) -> monolysocardiolipin (1-18:0, 2-16:1, 4-18:1) + phosphatidylcholine (1-16:0, 2-18:1) | mitochondrial membrane | 2.3.1.23 | TAZ1 | -
MLCL (1-18:1, 2-16:1, 4-18:1):PC (1-16:0, 2-18:1) acyltransferase, mitochondrial membrane (reversible) | 1-acylglycerophosphocholine (16:0) + cardiolipin (1-18:1, 2-16:1, 3-18:1, 4-18:1) -> monolysocardiolipin (1-18:1, 2-16:1, 4-18:1) + phosphatidylcholine (1-16:0, 2-18:1) | mitochondrial membrane | 2.3.1.23 | TAZ1 | -
MLCL (1-16:0, 2-18:1, 4-18:1):PC (1-16:0, 2-18:1) acyltransferase, mitochondrial membrane (reversible) | 1-acylglycerophosphocholine (16:0) + cardiolipin (1-16:0, 2-18:1, 3-18:1, 4-18:1) -> monolysocardiolipin (1-16:0, 2-18:1, 4-18:1) + phosphatidylcholine (1-16:0, 2-18:1) | mitochondrial membrane | 2.3.1.23 | TAZ1 | -
MLCL (1-16:0, 2-18:1, 4-18:1):PC (1-16:1, 2-18:1) acyltransferase, mitochondrial membrane | monolysocardiolipin (1-16:0, 2-18:1, 4-18:1) + phosphatidylcholine (1-16:1, 2-18:1) -> 1-acylglycerophosphocholine (16:1) + cardiolipin (1-16:0, 2-18:1, 3-18:1, 4-18:1) | mitochondrial membrane | 2.3.1.23 | TAZ1 | -
MLCL (1-18:0, 2-16:1, 4-18:1):PC (1-16:1, 2-18:1) acyltransferase, mitochondrial membrane (reversible) | 1-acylglycerophosphocholine (16:1) + cardiolipin (1-18:0, 2-16:1, 3-18:1, 4-18:1) -> monolysocardiolipin (1-18:0, 2-16:1, 4-18:1) + phosphatidylcholine (1-16:1, 2-18:1) | mitochondrial membrane | 2.3.1.23 | TAZ1 | -
MLCL (1-16:1, 2-18:1, 4-18:1):PC (1-16:1, 2-18:1) acyltransferase, mitochondrial membrane | monolysocardiolipin (1-16:1, 2-18:1, 4-18:1) + phosphatidylcholine (1-16:1, 2-18:1) -> 1-acylglycerophosphocholine (16:1) + cardiolipin (1-16:1, 2-18:1, 3-18:1, 4-18:1) | mitochondrial membrane | 2.3.1.23 | TAZ1 | -
MLCL (1-18:1, 2-16:1, 4-18:1):PC (1-16:1, 2-18:1) acyltransferase, mitochondrial membrane (reversible) | 1-acylglycerophosphocholine (16:1) + cardiolipin (1-18:1, 2-16:1, 3-18:1, 4-18:1) -> monolysocardiolipin (1-18:1, 2-16:1, 4-18:1) + phosphatidylcholine (1-16:1, 2-18:1) | mitochondrial membrane | 2.3.1.23 | TAZ1 | -
MLCL (1-16:0, 2-18:1, 4-18:1):PC (1-16:1, 2-18:1) acyltransferase, mitochondrial membrane (reversible) | 1-acylglycerophosphocholine (16:1) + cardiolipin (1-16:0, 2-18:1, 3-18:1, 4-18:1) -> monolysocardiolipin (1-16:0, 2-18:1, 4-18:1) + phosphatidylcholine (1-16:1, 2-18:1) | mitochondrial membrane | 2.3.1.23 | TAZ1 | -
MLCL (1-16:0, 2-18:1, 4-18:1):PC (1-18:1, 2-18:1) acyltransferase, mitochondrial membrane | monolysocardiolipin (1-16:0, 2-18:1, 4-18:1) + phosphatidylcholine (1-18:1, 2-18:1) -> 1-acylglycerophosphocholine (18:1) + cardiolipin (1-16:0, 2-18:1, 3-18:1, 4-18:1) | mitochondrial membrane | 2.3.1.23 | TAZ1 | -
MLCL (1-16:1, 2-18:1, 4-18:1):PC (1-18:1, 2-18:1) acyltransferase, mitochondrial membrane (reversible) | 1-acylglycerophosphocholine (18:1) + cardiolipin (1-16:1, 2-18:1, 3-18:1, 4-18:1) -> monolysocardiolipin (1-16:1, 2-18:1, 4-18:1) + phosphatidylcholine (1-18:1, 2-18:1) | mitochondrial membrane | 2.3.1.23 | TAZ1 | -
MLCL (1-16:1, 2-18:1, 4-18:1):PC (1-18:1, 2-18:1) acyltransferase, mitochondrial membrane | monolysocardiolipin (1-16:1, 2-18:1, 4-18:1) + phosphatidylcholine (1-18:1, 2-18:1) -> 1-acylglycerophosphocholine (18:1) + cardiolipin (1-16:1, 2-18:1, 3-18:1, 4-18:1) | mitochondrial membrane | 2.3.1.23 | TAZ1 | -
MLCL (1-16:1, 2-18:1, 4-18:1):PC (1-16:0, 2-18:1) acyltransferase, mitochondrial membrane (reversible) | 1-acylglycerophosphocholine (16:0) + cardiolipin (1-16:1, 2-18:1, 3-18:1, 4-18:1) -> monolysocardiolipin (1-16:1, 2-18:1, 4-18:1) + phosphatidylcholine (1-16:0, 2-18:1) | mitochondrial membrane | 2.3.1.23 | TAZ1 | -
MLCL (1-16:1, 2-18:1, 4-18:1):PC (1-16:1, 2-18:1) acyltransferase, mitochondrial membrane (reversible) | 1-acylglycerophosphocholine (16:1) + cardiolipin (1-16:1, 2-18:1, 3-18:1, 4-18:1) -> monolysocardiolipin (1-16:1, 2-18:1, 4-18:1) + phosphatidylcholine (1-16:1, 2-18:1) | mitochondrial membrane | 2.3.1.23 | TAZ1 | -
MLCL (1-16:1, 2-18:1, 4-18:1):PC (1-18:0, 2-18:1) acyltransferase, mitochondrial membrane (reversible) | 1-acylglycerophosphocholine (18:0) + cardiolipin (1-16:1, 2-18:1, 3-18:1, 4-18:1) -> monolysocardiolipin (1-16:1, 2-18:1, 4-18:1) + phosphatidylcholine (1-18:0, 2-18:1) | mitochondrial membrane | 2.3.1.23 | TAZ1 | -
MLCL (1-16:0, 2-18:1, 4-18:1):PC (1-18:0, 2-18:1) acyltransferase, mitochondrial membrane (reversible) | 1-acylglycerophosphocholine (18:0) + cardiolipin (1-16:0, 2-18:1, 3-18:1, 4-18:1) -> monolysocardiolipin (1-16:0, 2-18:1, 4-18:1) + phosphatidylcholine (1-18:0, 2-18:1) | mitochondrial membrane | 2.3.1.23 | TAZ1 | -
CL (1-16:0, 2-16:1, 3-16:0, 4-16:1) phospholipase (3-position), mitochondrial membrane | H2O + cardiolipin (1-16:0, 2-16:1, 3-16:0, 4-16:1) -> H+ + palmitate + monolysocardiolipin (1-16:0, 2-16:1, 4-16:1) | mitochondrial membrane | 3.5.1.- | AW171_hschr2407 | -
CL synthase (1-16:1, 2-16:1, 3-16:0, 4-16:1), mitochondrial membrane | CDP-diacylglycerol (1-16:1, 2-16:1) + phosphatidylglycerol (1-16:0, 2-16:1) -> H+ + CMP + cardiolipin (1-16:1, 2-16:1, 3-16:0, 4-16:1) | mitochondrial membrane | 2.7.8.41 | CRD1 | -
CL synthase (1-18:0, 2-16:1, 3-16:0, 4-16:1), mitochondrial membrane | CDP-diacylglycerol (1-18:0, 2-16:1) + phosphatidylglycerol (1-16:0, 2-16:1) -> H+ + CMP + cardiolipin (1-18:0, 2-16:1, 3-16:0, 4-16:1) | mitochondrial membrane | 2.7.8.41 | CRD1 | -
CL (1-18:0, 2-16:1, 3-16:0, 4-16:1) phospholipase (1-position), mitochondrial membrane | H2O + cardiolipin (1-18:0, 2-16:1, 3-16:0, 4-16:1) -> H+ + monolysocardiolipin (2-16:1, 3-16:0, 4-16:1) + stearate | mitochondrial membrane | 3.5.1.- | AW171_hschr2407 | -
CL (1-18:0, 2-16:1, 3-16:0, 4-16:1) phospholipase (3-position), mitochondrial membrane | H2O + cardiolipin (1-18:0, 2-16:1, 3-16:0, 4-16:1) -> H+ + palmitate + monolysocardiolipin (1-18:0, 2-16:1, 4-16:1) | mitochondrial membrane | 3.5.1.- | AW171_hschr2407 | -
CL synthase (1-18:1, 2-16:1, 3-16:0, 4-16:1), mitochondrial membrane | CDP-diacylglycerol (1-18:1, 2-16:1) + phosphatidylglycerol (1-16:0, 2-16:1) -> H+ + CMP + cardiolipin (1-18:1, 2-16:1, 3-16:0, 4-16:1) | mitochondrial membrane | 2.7.8.41 | CRD1 | -
CL synthase (1-16:0, 2-18:1, 3-16:0, 4-16:1), mitochondrial membrane | CDP-diacylglycerol (1-16:0, 2-18:1) + phosphatidylglycerol (1-16:0, 2-16:1) -> H+ + CMP + cardiolipin (1-16:0, 2-18:1, 3-16:0, 4-16:1) | mitochondrial membrane | 2.7.8.41 | CRD1 | -
CL (1-16:0, 2-18:1, 3-16:0, 4-16:1) phospholipase (1-position), mitochondrial membrane | H2O + cardiolipin (1-16:0, 2-18:1, 3-16:0, 4-16:1) -> H+ + palmitate + monolysocardiolipin (2-18:1, 3-16:0, 4-16:1) | mitochondrial membrane | 3.5.1.- | AW171_hschr2407 | -
CL (1-16:0, 2-18:1, 3-16:0, 4-16:1) phospholipase (3-position), mitochondrial membrane | H2O + cardiolipin (1-16:0, 2-18:1, 3-16:0, 4-16:1) -> H+ + palmitate + monolysocardiolipin (1-16:0, 2-18:1, 4-16:1) | mitochondrial membrane | 3.5.1.- | AW171_hschr2407 | -
CL synthase (1-16:1, 2-18:1, 3-16:0, 4-16:1), mitochondrial membrane | CDP-diacylglycerol (1-16:1, 2-18:1) + phosphatidylglycerol (1-16:0, 2-16:1) -> H+ + CMP + cardiolipin (1-16:1, 2-18:1, 3-16:0, 4-16:1) | mitochondrial membrane | 2.7.8.41 | CRD1 | -
PG phospholipase C (1-16:0, 2-16:1), mitochondrial membrane | H2O + phosphatidylglycerol (1-16:0, 2-16:1) -> H+ + glycerol 3-phosphate + diglyceride (1-16:0, 2-16:1) | mitochondrial membrane | 3.1.4.- | PGC1 | -
phosphatidylglycerolphosphate synthase (1-16:0, 2-16:1), mitochondrial membrane (No1) | CDP-diacylglycerol (1-16:0, 2-16:1) [mitochondrial membrane] + glycerol 3-phosphate [mitochondrial membrane] + 0.00011871 prot_A0A0X8HUZ4 [cytoplasm] -> H+ [mitochondrial membrane] + CMP [mitochondrial membrane] + 3-(3-sn-phosphatidyl)-sn-glycerol 1-phosphate (1-16:0, 2-16:1) [mitochondrial membrane] | several | - | PGS1 | -
phosphatidylglycerolphosphate synthase (1-16:1, 2-16:1), mitochondrial membrane (No1) | CDP-diacylglycerol (1-16:1, 2-16:1) [mitochondrial membrane] + glycerol 3-phosphate [mitochondrial membrane] + 0.00011871 prot_A0A0X8HUZ4 [cytoplasm] -> H+ [mitochondrial membrane] + CMP [mitochondrial membrane] + 3-(3-sn-phosphatidyl)-sn-glycerol 1-phosphate (1-16:1, 2-16:1) [mitochondrial membrane] | several | - | PGS1 | -
PGP phosphatase (1-16:1, 2-16:1), mitochondrial membrane | 3-(3-sn-phosphatidyl)-sn-glycerol 1-phosphate (1-16:1, 2-16:1) + H2O -> phosphate + phosphatidylglycerol (1-16:1, 2-16:1) | mitochondrial membrane | 3.1.3.27 | GEP4 | -
CL synthase (1-16:0, 2-16:1, 3-16:1, 4-16:1), mitochondrial membrane | CDP-diacylglycerol (1-16:0, 2-16:1) + phosphatidylglycerol (1-16:1, 2-16:1) -> H+ + CMP + cardiolipin (1-16:0, 2-16:1, 3-16:1, 4-16:1) | mitochondrial membrane | 2.7.8.41 | CRD1 | -
CL synthase (1-16:1, 2-16:1, 3-16:1, 4-16:1), mitochondrial membrane | CDP-diacylglycerol (1-16:1, 2-16:1) + phosphatidylglycerol (1-16:1, 2-16:1) -> H+ + CMP + cardiolipin (1-16:1, 2-16:1, 3-16:1, 4-16:1) | mitochondrial membrane | 2.7.8.41 | CRD1 | -
CL synthase (1-18:0, 2-16:1, 3-16:1, 4-16:1), mitochondrial membrane | CDP-diacylglycerol (1-18:0, 2-16:1) + phosphatidylglycerol (1-16:1, 2-16:1) -> H+ + CMP + cardiolipin (1-18:0, 2-16:1, 3-16:1, 4-16:1) | mitochondrial membrane | 2.7.8.41 | CRD1 | -
CL synthase (1-18:1, 2-16:1, 3-16:1, 4-16:1), mitochondrial membrane | CDP-diacylglycerol (1-18:1, 2-16:1) + phosphatidylglycerol (1-16:1, 2-16:1) -> H+ + CMP + cardiolipin (1-18:1, 2-16:1, 3-16:1, 4-16:1) | mitochondrial membrane | 2.7.8.41 | CRD1 | -
CL synthase (1-16:0, 2-18:1, 3-16:1, 4-16:1), mitochondrial membrane | CDP-diacylglycerol (1-16:0, 2-18:1) + phosphatidylglycerol (1-16:1, 2-16:1) -> H+ + CMP + cardiolipin (1-16:0, 2-18:1, 3-16:1, 4-16:1) | mitochondrial membrane | 2.7.8.41 | CRD1 | -
CL synthase (1-16:1, 2-18:1, 3-16:1, 4-16:1), mitochondrial membrane | CDP-diacylglycerol (1-16:1, 2-18:1) + phosphatidylglycerol (1-16:1, 2-16:1) -> H+ + CMP + cardiolipin (1-16:1, 2-18:1, 3-16:1, 4-16:1) | mitochondrial membrane | 2.7.8.41 | CRD1 | -
PG phospholipase C (1-16:1, 2-16:1), mitochondrial membrane | H2O + phosphatidylglycerol (1-16:1, 2-16:1) -> H+ + glycerol 3-phosphate + diglyceride (1-16:1, 2-16:1) | mitochondrial membrane | 3.1.4.- | PGC1 | -
phosphatidylglycerolphosphate synthase (1-18:0, 2-16:1), mitochondrial membrane (No1) | CDP-diacylglycerol (1-18:0, 2-16:1) [mitochondrial membrane] + glycerol 3-phosphate [mitochondrial membrane] + 0.00011871 prot_A0A0X8HUZ4 [cytoplasm] -> H+ [mitochondrial membrane] + CMP [mitochondrial membrane] + 3-(3-sn-phosphatidyl)-sn-glycerol 1-phosphate (1-18:0, 2-16:1) [mitochondrial membrane] | several | - | PGS1 | -
PGP phosphatase (1-18:0, 2-16:1), mitochondrial membrane | 3-(3-sn-phosphatidyl)-sn-glycerol 1-phosphate (1-18:0, 2-16:1) + H2O -> phosphate + phosphatidylglycerol (1-18:0, 2-16:1) | mitochondrial membrane | 3.1.3.27 | GEP4 | -
CL synthase (1-16:0, 2-16:1, 3-18:0, 4-16:1), mitochondrial membrane | CDP-diacylglycerol (1-16:0, 2-16:1) + phosphatidylglycerol (1-18:0, 2-16:1) -> H+ + CMP + cardiolipin (1-16:0, 2-16:1, 3-18:0, 4-16:1) | mitochondrial membrane | 2.7.8.41 | CRD1 | -
CL (1-16:0, 2-16:1, 3-18:0, 4-16:1) phospholipase (1-position), mitochondrial membrane | H2O + cardiolipin (1-16:0, 2-16:1, 3-18:0, 4-16:1) -> H+ + palmitate + monolysocardiolipin (2-16:1, 3-18:0, 4-16:1) | mitochondrial membrane | 3.5.1.- | AW171_hschr2407 | -
CL (1-16:0, 2-16:1, 3-18:0, 4-16:1) phospholipase (3-position), mitochondrial membrane | H2O + cardiolipin (1-16:0, 2-16:1, 3-18:0, 4-16:1) -> H+ + stearate + monolysocardiolipin (1-16:0, 2-16:1, 4-16:1) | mitochondrial membrane | 3.5.1.- | AW171_hschr2407 | -
CL synthase (1-16:1, 2-16:1, 3-18:0, 4-16:1), mitochondrial membrane | CDP-diacylglycerol (1-16:1, 2-16:1) + phosphatidylglycerol (1-18:0, 2-16:1) -> H+ + CMP + cardiolipin (1-16:1, 2-16:1, 3-18:0, 4-16:1) | mitochondrial membrane | 2.7.8.41 | CRD1 | -
CL synthase (1-18:0, 2-16:1, 3-18:0, 4-16:1), mitochondrial membrane | CDP-diacylglycerol (1-18:0, 2-16:1) + phosphatidylglycerol (1-18:0, 2-16:1) -> H+ + CMP + cardiolipin (1-18:0, 2-16:1, 3-18:0, 4-16:1) | mitochondrial membrane | 2.7.8.41 | CRD1 | -
CL (1-18:0, 2-16:1, 3-18:0, 4-16:1) phospholipase (1-position), mitochondrial membrane | H2O + cardiolipin (1-18:0, 2-16:1, 3-18:0, 4-16:1) -> H+ + monolysocardiolipin (2-16:1, 3-18:0, 4-16:1) + stearate | mitochondrial membrane | 3.5.1.- | AW171_hschr2407 | -
CL (1-18:0, 2-16:1, 3-18:0, 4-16:1) phospholipase (3-position), mitochondrial membrane | H2O + cardiolipin (1-18:0, 2-16:1, 3-18:0, 4-16:1) -> H+ + stearate + monolysocardiolipin (1-18:0, 2-16:1, 4-16:1) | mitochondrial membrane | 3.5.1.- | AW171_hschr2407 | -
CL synthase (1-18:1, 2-16:1, 3-18:0, 4-16:1), mitochondrial membrane | CDP-diacylglycerol (1-18:1, 2-16:1) + phosphatidylglycerol (1-18:0, 2-16:1) -> H+ + CMP + cardiolipin (1-18:1, 2-16:1, 3-18:0, 4-16:1) | mitochondrial membrane | 2.7.8.41 | CRD1 | -
CL synthase (1-16:0, 2-18:1, 3-18:0, 4-16:1), mitochondrial membrane | CDP-diacylglycerol (1-16:0, 2-18:1) + phosphatidylglycerol (1-18:0, 2-16:1) -> H+ + CMP + cardiolipin (1-16:0, 2-18:1, 3-18:0, 4-16:1) | mitochondrial membrane | 2.7.8.41 | CRD1 | -
CL (1-16:0, 2-18:1, 3-18:0, 4-16:1) phospholipase (1-position), mitochondrial membrane | H2O + cardiolipin (1-16:0, 2-18:1, 3-18:0, 4-16:1) -> H+ + palmitate + monolysocardiolipin (2-18:1, 3-18:0, 4-16:1) | mitochondrial membrane | 3.5.1.- | AW171_hschr2407 | -
CL (1-16:0, 2-18:1, 3-18:0, 4-16:1) phospholipase (3-position), mitochondrial membrane | H2O + cardiolipin (1-16:0, 2-18:1, 3-18:0, 4-16:1) -> H+ + stearate + monolysocardiolipin (1-16:0, 2-18:1, 4-16:1) | mitochondrial membrane | 3.5.1.- | AW171_hschr2407 | -
CL synthase (1-16:1, 2-18:1, 3-18:0, 4-16:1), mitochondrial membrane | CDP-diacylglycerol (1-16:1, 2-18:1) + phosphatidylglycerol (1-18:0, 2-16:1) -> H+ + CMP + cardiolipin (1-16:1, 2-18:1, 3-18:0, 4-16:1) | mitochondrial membrane | 2.7.8.41 | CRD1 | -
PG phospholipase C (1-18:0, 2-16:1), mitochondrial membrane | H2O + phosphatidylglycerol (1-18:0, 2-16:1) -> H+ + glycerol 3-phosphate + diglyceride (1-18:0, 2-16:1) | mitochondrial membrane | 3.1.4.- | PGC1 | -
phosphatidylglycerolphosphate synthase (1-18:1, 2-16:1), mitochondrial membrane (No1) | CDP-diacylglycerol (1-18:1, 2-16:1) [mitochondrial membrane] + glycerol 3-phosphate [mitochondrial membrane] + 0.00011871 prot_A0A0X8HUZ4 [cytoplasm] -> H+ [mitochondrial membrane] + CMP [mitochondrial membrane] + 3-(3-sn-phosphatidyl)-sn-glycerol 1-phosphate (1-18:1, 2-16:1) [mitochondrial membrane] | several | - | PGS1 | -
PGP phosphatase (1-18:1, 2-16:1), mitochondrial membrane | 3-(3-sn-phosphatidyl)-sn-glycerol 1-phosphate (1-18:1, 2-16:1) + H2O -> phosphate + phosphatidylglycerol (1-18:1, 2-16:1) | mitochondrial membrane | 3.1.3.27 | GEP4 | -
CL synthase (1-16:0, 2-16:1, 3-18:1, 4-16:1), mitochondrial membrane | CDP-diacylglycerol (1-16:0, 2-16:1) + phosphatidylglycerol (1-18:1, 2-16:1) -> H+ + CMP + cardiolipin (1-16:0, 2-16:1, 3-18:1, 4-16:1) | mitochondrial membrane | 2.7.8.41 | CRD1 | -
CL synthase (1-16:1, 2-16:1, 3-18:1, 4-16:1), mitochondrial membrane | CDP-diacylglycerol (1-16:1, 2-16:1) + phosphatidylglycerol (1-18:1, 2-16:1) -> H+ + CMP + cardiolipin (1-16:1, 2-16:1, 3-18:1, 4-16:1) | mitochondrial membrane | 2.7.8.41 | CRD1 | -
CL synthase (1-18:0, 2-16:1, 3-18:1, 4-16:1), mitochondrial membrane | CDP-diacylglycerol (1-18:0, 2-16:1) + phosphatidylglycerol (1-18:1, 2-16:1) -> H+ + CMP + cardiolipin (1-18:0, 2-16:1, 3-18:1, 4-16:1) | mitochondrial membrane | 2.7.8.41 | CRD1 | -
CL synthase (1-18:1, 2-16:1, 3-18:1, 4-16:1), mitochondrial membrane | CDP-diacylglycerol (1-18:1, 2-16:1) + phosphatidylglycerol (1-18:1, 2-16:1) -> H+ + CMP + cardiolipin (1-18:1, 2-16:1, 3-18:1, 4-16:1) | mitochondrial membrane | 2.7.8.41 | CRD1 | -
CL synthase (1-16:0, 2-18:1, 3-18:1, 4-16:1), mitochondrial membrane | CDP-diacylglycerol (1-16:0, 2-18:1) + phosphatidylglycerol (1-18:1, 2-16:1) -> H+ + CMP + cardiolipin (1-16:0, 2-18:1, 3-18:1, 4-16:1) | mitochondrial membrane | 2.7.8.41 | CRD1 | -
CL synthase (1-16:1, 2-18:1, 3-18:1, 4-16:1), mitochondrial membrane | CDP-diacylglycerol (1-16:1, 2-18:1) + phosphatidylglycerol (1-18:1, 2-16:1) -> H+ + CMP + cardiolipin (1-16:1, 2-18:1, 3-18:1, 4-16:1) | mitochondrial membrane | 2.7.8.41 | CRD1 | -
PG phospholipase C (1-18:1, 2-16:1), mitochondrial membrane | H2O + phosphatidylglycerol (1-18:1, 2-16:1) -> H+ + glycerol 3-phosphate + diglyceride (1-18:1, 2-16:1) | mitochondrial membrane | 3.1.4.- | PGC1 | -
phosphatidylglycerolphosphate synthase (1-16:0, 2-18:1), mitochondrial membrane (No1) | CDP-diacylglycerol (1-16:0, 2-18:1) [mitochondrial membrane] + glycerol 3-phosphate [mitochondrial membrane] + 0.00011871 prot_A0A0X8HUZ4 [cytoplasm] -> H+ [mitochondrial membrane] + CMP [mitochondrial membrane] + 3-(3-sn-phosphatidyl)-sn-glycerol 1-phosphate (1-16:0, 2-18:1) [mitochondrial membrane] | several | - | PGS1 | -
PGP phosphatase (1-16:0, 2-18:1), mitochondrial membrane | 3-(3-sn-phosphatidyl)-sn-glycerol 1-phosphate (1-16:0, 2-18:1) + H2O -> phosphate + phosphatidylglycerol (1-16:0, 2-18:1) | mitochondrial membrane | 3.1.3.27 | GEP4 | -
CL synthase (1-16:0, 2-16:1, 3-16:0, 4-18:1), mitochondrial membrane | CDP-diacylglycerol (1-16:0, 2-16:1) + phosphatidylglycerol (1-16:0, 2-18:1) -> H+ + CMP + cardiolipin (1-16:0, 2-16:1, 3-16:0, 4-18:1) | mitochondrial membrane | 2.7.8.41 | CRD1 | -
CL (1-16:0, 2-16:1, 3-16:0, 4-18:1) phospholipase (1-position), mitochondrial membrane | H2O + cardiolipin (1-16:0, 2-16:1, 3-16:0, 4-18:1) -> H+ + palmitate + monolysocardiolipin (2-16:1, 3-16:0, 4-18:1) | mitochondrial membrane | 3.5.1.- | AW171_hschr2407 | -
CL (1-16:0, 2-16:1, 3-16:0, 4-18:1) phospholipase (3-position), mitochondrial membrane | H2O + cardiolipin (1-16:0, 2-16:1, 3-16:0, 4-18:1) -> H+ + palmitate + monolysocardiolipin (1-16:0, 2-16:1, 4-18:1) | mitochondrial membrane | 3.5.1.- | AW171_hschr2407 | -
CL synthase (1-16:1, 2-16:1, 3-16:0, 4-18:1), mitochondrial membrane | CDP-diacylglycerol (1-16:1, 2-16:1) + phosphatidylglycerol (1-16:0, 2-18:1) -> H+ + CMP + cardiolipin (1-16:1, 2-16:1, 3-16:0, 4-18:1) | mitochondrial membrane | 2.7.8.41 | CRD1 | -
CL synthase (1-18:0, 2-16:1, 3-16:0, 4-18:1), mitochondrial membrane | CDP-diacylglycerol (1-18:0, 2-16:1) + phosphatidylglycerol (1-16:0, 2-18:1) -> H+ + CMP + cardiolipin (1-18:0, 2-16:1, 3-16:0, 4-18:1) | mitochondrial membrane | 2.7.8.41 | CRD1 | -
CL (1-18:0, 2-16:1, 3-16:0, 4-18:1) phospholipase (1-position), mitochondrial membrane | H2O + cardiolipin (1-18:0, 2-16:1, 3-16:0, 4-18:1) -> H+ + monolysocardiolipin (2-16:1, 3-16:0, 4-18:1) + stearate | mitochondrial membrane | 3.5.1.- | AW171_hschr2407 | -
CL (1-18:0, 2-16:1, 3-16:0, 4-18:1) phospholipase (3-position), mitochondrial membrane | H2O + cardiolipin (1-18:0, 2-16:1, 3-16:0, 4-18:1) -> H+ + palmitate + monolysocardiolipin (1-18:0, 2-16:1, 4-18:1) | mitochondrial membrane | 3.5.1.- | AW171_hschr2407 | -
CL synthase (1-18:1, 2-16:1, 3-16:0, 4-18:1), mitochondrial membrane | CDP-diacylglycerol (1-18:1, 2-16:1) + phosphatidylglycerol (1-16:0, 2-18:1) -> H+ + CMP + cardiolipin (1-18:1, 2-16:1, 3-16:0, 4-18:1) | mitochondrial membrane | 2.7.8.41 | CRD1 | -
CL synthase (1-16:0, 2-18:1, 3-16:0, 4-18:1), mitochondrial membrane | CDP-diacylglycerol (1-16:0, 2-18:1) + phosphatidylglycerol (1-16:0, 2-18:1) -> H+ + CMP + cardiolipin (1-16:0, 2-18:1, 3-16:0, 4-18:1) | mitochondrial membrane | 2.7.8.41 | CRD1 | -
CL (1-16:0, 2-18:1, 3-16:0, 4-18:1) phospholipase (1-position), mitochondrial membrane | H2O + cardiolipin (1-16:0, 2-18:1, 3-16:0, 4-18:1) -> H+ + palmitate + monolysocardiolipin (2-18:1, 3-16:0, 4-18:1) | mitochondrial membrane | 3.5.1.- | AW171_hschr2407 | -
CL (1-16:0, 2-18:1, 3-16:0, 4-18:1) phospholipase (3-position), mitochondrial membrane | H2O + cardiolipin (1-16:0, 2-18:1, 3-16:0, 4-18:1) -> H+ + palmitate + monolysocardiolipin (1-16:0, 2-18:1, 4-18:1) | mitochondrial membrane | 3.5.1.- | AW171_hschr2407 | -
CL synthase (1-16:1, 2-18:1, 3-16:0, 4-18:1), mitochondrial membrane | CDP-diacylglycerol (1-16:1, 2-18:1) + phosphatidylglycerol (1-16:0, 2-18:1) -> H+ + CMP + cardiolipin (1-16:1, 2-18:1, 3-16:0, 4-18:1) | mitochondrial membrane | 2.7.8.41 | CRD1 | -
PG phospholipase C (1-16:0, 2-18:1), mitochondrial membrane | H2O + phosphatidylglycerol (1-16:0, 2-18:1) -> H+ + glycerol 3-phosphate + diglyceride (1-16:0, 2-18:1) | mitochondrial membrane | 3.1.4.- | PGC1 | -
phosphatidylglycerolphosphate synthase (1-16:1, 2-18:1), mitochondrial membrane (No1) | CDP-diacylglycerol (1-16:1, 2-18:1) [mitochondrial membrane] + glycerol 3-phosphate [mitochondrial membrane] + 0.00011871 prot_A0A0X8HUZ4 [cytoplasm] -> H+ [mitochondrial membrane] + CMP [mitochondrial membrane] + 3-(3-sn-phosphatidyl)-sn-glycerol 1-phosphate (1-16:1, 2-18:1) [mitochondrial membrane] | several | - | PGS1 | -
PGP phosphatase (1-16:1, 2-18:1), mitochondrial membrane | 3-(3-sn-phosphatidyl)-sn-glycerol 1-phosphate (1-16:1, 2-18:1) + H2O -> phosphate + phosphatidylglycerol (1-16:1, 2-18:1) | mitochondrial membrane | 3.1.3.27 | GEP4 | -
CL synthase (1-16:0, 2-16:1, 3-16:1, 4-18:1), mitochondrial membrane | CDP-diacylglycerol (1-16:0, 2-16:1) + phosphatidylglycerol (1-16:1, 2-18:1) -> H+ + CMP + cardiolipin (1-16:0, 2-16:1, 3-16:1, 4-18:1) | mitochondrial membrane | 2.7.8.41 | CRD1 | -
CL synthase (1-16:1, 2-16:1, 3-16:1, 4-18:1), mitochondrial membrane | CDP-diacylglycerol (1-16:1, 2-16:1) + phosphatidylglycerol (1-16:1, 2-18:1) -> H+ + CMP + cardiolipin (1-16:1, 2-16:1, 3-16:1, 4-18:1) | mitochondrial membrane | 2.7.8.41 | CRD1 | -
CL synthase (1-18:0, 2-16:1, 3-16:1, 4-18:1), mitochondrial membrane | CDP-diacylglycerol (1-18:0, 2-16:1) + phosphatidylglycerol (1-16:1, 2-18:1) -> H+ + CMP + cardiolipin (1-18:0, 2-16:1, 3-16:1, 4-18:1) | mitochondrial membrane | 2.7.8.41 | CRD1 | -
CL synthase (1-18:1, 2-16:1, 3-16:1, 4-18:1), mitochondrial membrane | CDP-diacylglycerol (1-18:1, 2-16:1) + phosphatidylglycerol (1-16:1, 2-18:1) -> H+ + CMP + cardiolipin (1-18:1, 2-16:1, 3-16:1, 4-18:1) | mitochondrial membrane | 2.7.8.41 | CRD1 | -
CL synthase (1-16:0, 2-18:1, 3-16:1, 4-18:1), mitochondrial membrane | CDP-diacylglycerol (1-16:0, 2-18:1) + phosphatidylglycerol (1-16:1, 2-18:1) -> H+ + CMP + cardiolipin (1-16:0, 2-18:1, 3-16:1, 4-18:1) | mitochondrial membrane | 2.7.8.41 | CRD1 | -
CL synthase (1-16:1, 2-18:1, 3-16:1, 4-18:1), mitochondrial membrane | CDP-diacylglycerol (1-16:1, 2-18:1) + phosphatidylglycerol (1-16:1, 2-18:1) -> H+ + CMP + cardiolipin (1-16:1, 2-18:1, 3-16:1, 4-18:1) | mitochondrial membrane | 2.7.8.41 | CRD1 | -
PG phospholipase C (1-16:1, 2-18:1), mitochondrial membrane | H2O + phosphatidylglycerol (1-16:1, 2-18:1) -> H+ + glycerol 3-phosphate + diglyceride (1-16:1, 2-18:1) | mitochondrial membrane | 3.1.4.- | PGC1 | -
CDP-diacylglycerol synthase (1-16:0, 2-16:1), mitochondrial membrane (No1) | phosphatidate (1-16:0, 2-16:1) [mitochondrial membrane] + CTP [mitochondrial membrane] + H+ [mitochondrial membrane] + 3.1141e-05 prot_A0A0X8HUR8 [cytoplasm] -> diphosphate [mitochondrial membrane] + CDP-diacylglycerol (1-16:0, 2-16:1) [mitochondrial membrane] | several | - | CDS1 | -
CDP-diacylglycerol synthase (1-16:0, 2-16:1), mitochondrial membrane (reversible) (No1) | diphosphate [mitochondrial membrane] + CDP-diacylglycerol (1-16:0, 2-16:1) [mitochondrial membrane] + 3.1141e-05 prot_A0A0X8HUR8 [cytoplasm] -> phosphatidate (1-16:0, 2-16:1) [mitochondrial membrane] + CTP [mitochondrial membrane] + H+ [mitochondrial membrane] | several | - | CDS1 | -
CDP-diacylglycerol synthase (1-16:1, 2-16:1), mitochondrial membrane (No1) | CTP [mitochondrial membrane] + H+ [mitochondrial membrane] + phosphatidate (1-16:1, 2-16:1) [mitochondrial membrane] + 3.1141e-05 prot_A0A0X8HUR8 [cytoplasm] -> diphosphate [mitochondrial membrane] + CDP-diacylglycerol (1-16:1, 2-16:1) [mitochondrial membrane] | several | - | CDS1 | -
CDP-diacylglycerol synthase (1-16:1, 2-16:1), mitochondrial membrane (reversible) (No1) | diphosphate [mitochondrial membrane] + CDP-diacylglycerol (1-16:1, 2-16:1) [mitochondrial membrane] + 3.1141e-05 prot_A0A0X8HUR8 [cytoplasm] -> CTP [mitochondrial membrane] + H+ [mitochondrial membrane] + phosphatidate (1-16:1, 2-16:1) [mitochondrial membrane] | several | - | CDS1 | -
CDP-diacylglycerol synthase (1-18:0, 2-16:1), mitochondrial membrane (No1) | CTP [mitochondrial membrane] + H+ [mitochondrial membrane] + phosphatidate (1-18:0, 2-16:1) [mitochondrial membrane] + 3.1141e-05 prot_A0A0X8HUR8 [cytoplasm] -> diphosphate [mitochondrial membrane] + CDP-diacylglycerol (1-18:0, 2-16:1) [mitochondrial membrane] | several | - | CDS1 | -
CDP-diacylglycerol synthase (1-18:0, 2-16:1), mitochondrial membrane (reversible) (No1) | diphosphate [mitochondrial membrane] + CDP-diacylglycerol (1-18:0, 2-16:1) [mitochondrial membrane] + 3.1141e-05 prot_A0A0X8HUR8 [cytoplasm] -> CTP [mitochondrial membrane] + H+ [mitochondrial membrane] + phosphatidate (1-18:0, 2-16:1) [mitochondrial membrane] | several | - | CDS1 | -
CDP-diacylglycerol synthase (1-18:1, 2-16:1), mitochondrial membrane (No1) | CTP [mitochondrial membrane] + H+ [mitochondrial membrane] + phosphatidate (1-18:1, 2-16:1) [mitochondrial membrane] + 3.1141e-05 prot_A0A0X8HUR8 [cytoplasm] -> diphosphate [mitochondrial membrane] + CDP-diacylglycerol (1-18:1, 2-16:1) [mitochondrial membrane] | several | - | CDS1 | -
CDP-diacylglycerol synthase (1-18:1, 2-16:1), mitochondrial membrane (reversible) (No1) | diphosphate [mitochondrial membrane] + CDP-diacylglycerol (1-18:1, 2-16:1) [mitochondrial membrane] + 3.1141e-05 prot_A0A0X8HUR8 [cytoplasm] -> CTP [mitochondrial membrane] + H+ [mitochondrial membrane] + phosphatidate (1-18:1, 2-16:1) [mitochondrial membrane] | several | - | CDS1 | -
CDP-diacylglycerol synthase (1-16:0, 2-18:1), mitochondrial membrane (No1) | CTP [mitochondrial membrane] + H+ [mitochondrial membrane] + phosphatidate (1-16:0, 2-18:1) [mitochondrial membrane] + 3.1141e-05 prot_A0A0X8HUR8 [cytoplasm] -> diphosphate [mitochondrial membrane] + CDP-diacylglycerol (1-16:0, 2-18:1) [mitochondrial membrane] | several | - | CDS1 | -
CDP-diacylglycerol synthase (1-16:0, 2-18:1), mitochondrial membrane (reversible) (No1) | diphosphate [mitochondrial membrane] + CDP-diacylglycerol (1-16:0, 2-18:1) [mitochondrial membrane] + 3.1141e-05 prot_A0A0X8HUR8 [cytoplasm] -> CTP [mitochondrial membrane] + H+ [mitochondrial membrane] + phosphatidate (1-16:0, 2-18:1) [mitochondrial membrane] | several | - | CDS1 | -
CDP-diacylglycerol synthase (1-16:1, 2-18:1), mitochondrial membrane (No1) | CTP [mitochondrial membrane] + H+ [mitochondrial membrane] + phosphatidate (1-16:1, 2-18:1) [mitochondrial membrane] + 3.1141e-05 prot_A0A0X8HUR8 [cytoplasm] -> diphosphate [mitochondrial membrane] + CDP-diacylglycerol (1-16:1, 2-18:1) [mitochondrial membrane] | several | - | CDS1 | -
CDP-diacylglycerol synthase (1-16:1, 2-18:1), mitochondrial membrane (reversible) (No1) | diphosphate [mitochondrial membrane] + CDP-diacylglycerol (1-16:1, 2-18:1) [mitochondrial membrane] + 3.1141e-05 prot_A0A0X8HUR8 [cytoplasm] -> CTP [mitochondrial membrane] + H+ [mitochondrial membrane] + phosphatidate (1-16:1, 2-18:1) [mitochondrial membrane] | several | - | CDS1 | -

Subsystem: Glycerophospholipid metabolism